One subsystem of AGORA2 Dyadobacter fermentans DSM 18053, a genome-scale metabolic model of Dyadobacter fermentans DSM 18053, version 2.01: 21 reactions and 25 genes.

- 5 Methyltetrahydropteroyltri L glutamate + S-Adenosyl-L-homocysteine + H+ ⇌ S-Adenosyl-L-methionine + Tetrahydropteroyltri L glutamate in the cytosol. Methyltransferase (EC 2.1.1.-), encoded by g.1690.peg.1002 or g.1690.peg.2871. MetaNetX MNXR29256.
- S-Adenosyl-L-homocysteine + H2O ⇌ Adenosine + L-homocysteine in the cytosol. Adenosylhomocysteinase (EC 3.3.1.1), encoded by g.1690.peg.4426 or g.1690.peg.4930. MetaNetX MNXR578.
- O-Acetyl-L-homoserine + Reduced thioredoxin + thiosulfate(2-) ⇌ Acetate + H+ + L-homocysteine + Sulfite + Oxidized thioredoxin in the cytosol. O-Acetyl-L-homoserine acetate-lyase (EC 2.5.1.49), encoded by 471854.4.peg.1368 or 471854.4.peg.5448. MetaNetX MNXR93985.
- O-Acetyl-L-serine + Reduced thioredoxin + thiosulfate(2-) ⇌ Acetate + L-cysteine + H+ + Sulfite + Oxidized thioredoxin in the cytosol. cysteine synthase (Thiosulfate) (EC 2.5.1.47), encoded by 471854.4.peg.4778. MetaNetX MNXR82091.
- L-cysteine + H2O → Hydrogen sulfide + Ammonium + Pyruvate in the cytosol. Cysteine Desulfhydrase (EC 4.4.1.1), encoded by g.1690.peg.3074. MetaNetX MNXR82085.
- O-Acetyl-L-serine + Hydrogen sulfide → Acetate + L-cysteine + H+ in the cytosol. cysteine synthase (EC 2.5.1.47), encoded by 471854.5.3357_5.peg. MetaNetX MNXR30965.
- Hydrogen sulfide + O-Succinyl-L-homoserine → H+ + L-homocysteine + Succinate in the cytosol. O-succinylhomoserine lyase (H2S), irreversible (EC 4.2.99.9), encoded by g.1690.peg.628 or g.1690.peg.1250. MetaNetX MNXR32404.
- L-homocysteine + L-serine → L-cystathionine + H2O in the cytosol. Cystathionine Beta-Synthase (EC 4.2.1.22), encoded by 471854.5.3357_5.peg. Rhea 10115; KEGG R01290; MetaNetX MNXR97019.
- L-cystathionine + H2O → 2-Oxobutanoate + L-cysteine + Ammonium in the cytosol. Cystathionine G-Lyase (EC 4.4.1.1), encoded by g.1690.peg.3074. Rhea 14008; KEGG R01001; MetaNetX MNXR97012.
- 5-Methyltetrahydrofolate + L-homocysteine → H+ + L-methionine + 5,6,7,8-Tetrahydrofolate in the cytosol. Methionine Synthase (EC 2.1.1.13), encoded by 471854.5.2894.peg. Rhea 11175; KEGG R00946; MetaNetX MNXR101481.
- ATP + H2O + L-methionine → S-Adenosyl-L-methionine + phosphate + Diphosphate in the cytosol. Methionine Adenosyltransferase (EC 2.5.1.6), encoded by g.1690.peg.2721. Rhea 21083; KEGG R00177; MetaNetX MNXR101407.
- H2O + L-methionine → 2-Oxobutanoate + Methanethiol + Ammonium in the cytosol. methionine g lyase (EC 4.4.1.11), no gene assigned. MetaNetX MNXR83302.
- L-Methionine Sulfoxide + Reduced thioredoxin ⇌ H2O + L-methionine + Oxidized thioredoxin in the cytosol. L-methionine-S-oxide reductase, reversible (EC 1.8.4.13, 1.8.4.14), encoded by g.1690.peg.3683. MetaNetX MNXR83306.
- 5 Methyltetrahydropteroyltri L glutamate + L-homocysteine → L-methionine + Tetrahydropteroyltri L glutamate in the cytosol. 5 methyltetrahydropteroyltriglutamate homocysteine S methyltransferase (EC 2.1.1.14), encoded by 471854.5.2177_18.peg or 471854.5.2905_18.peg. MetaNetX MNXR7613.
- S-Adenosyl-L-homocysteine + H2O ⇌ Adenine + S-Ribosyl-L-homocysteine in the cytosol. S-adenosylhomocysteine nucleosidase reversible (EC 3.2.2.9), encoded by g.1690.peg.4813 and g.1690.peg.4813. MetaNetX MNXR579.
- Acetyl-CoA + L-homoserine ⇌ O-Acetyl-L-homoserine + CoA in the cytosol. homoserine O-trans-acetylase (EC 2.3.1.31), encoded by 471854.5.2751.peg. MetaNetX MNXR3046.
- hydrogen cyanide + 3-mercaptopyruvate → H+ + Pyruvate + thiocyanate in the cytosol. 3-Mercaptopyruvate Sulfurtransferase (EC 2.8.1.2), encoded by g.1690.peg.3834. KEGG R03106; MetaNetX MNXR101422.
- Phosphoadenosine phosphosulfate + Reduced thioredoxin → 2 H+ + adenosine 3,5-bismonophosphate(4-) + Sulfite + Oxidized thioredoxin in the cytosol. RE3009C, encoded by g.1690.peg.1685 and g.1690.peg.1685. MetaNetX MNXR83571.
- Acetyl-CoA + L-serine → O-Acetyl-L-serine + CoA in the cytosol. Serine acetyltransferase (EC 2.3.1.30), encoded by 471854.5.2098_1.peg or 471854.5.247_1.peg or 471854.5.791_2.peg. MetaNetX MNXR4808.
- 2-keto-4-methylthiobutyrate + L-glutamate → 2-Oxoglutarate + L-methionine in the cytosol. 2-keto-4-methylthiobutyrate transamination (EC 2.6.1.5, 2.6.1.57), encoded by g.1690.peg.2417. KEGG R07396; MetaNetX MNXR95923.
- L-serine → Ammonium + Pyruvate in the cytosol. L-Serine Ammonia-Lyase Ec:4.3.1.17, encoded by g.1690.peg.5677 and g.1690.peg.5677. MetaNetX MNXR84190.

Genes: g.1690.peg.1002, g.1690.peg.2871, g.1690.peg.4426, g.1690.peg.4930, g.1690.peg.4813, 471854.4.peg.1368, 471854.4.peg.5448, g.1690.peg.3074, 471854.5.3357_5.peg, 471854.4.peg.4778, 471854.5.2751.peg, g.1690.peg.3834, g.1690.peg.2721, 471854.5.2894.peg, g.1690.peg.3683, 471854.5.2177_18.peg, 471854.5.2905_18.peg, g.1690.peg.1685, 471854.5.2098_1.peg, 471854.5.247_1.peg, 471854.5.791_2.peg, g.1690.peg.628, g.1690.peg.1250, g.1690.peg.2417, g.1690.peg.5677

Subsystem: Methionine and cysteine metabolism